Organism: Actinoplanes awajinensis subsp. mycoplanecinus. Proteins placed by automatic annotation (unreviewed entries).

Sub-pathway: UDP-alpha-D-glucuronate from UDP-alpha-D-glucose
Step 1 of 1: UDP-glucose 6-dehydrogenase (EC 1.1.1.22). Genes: ADL15_08130 (A0A0X3V9N9), ADL15_44515 (A0A117MLI8)
  UDP-alpha-D-glucose + 2 NAD(+) + H2O = UDP-alpha-D-glucuronate + 2 NADH + 3 H(+) [RHEA:23596]

Pathway: UDP-alpha-D-glucuronate biosynthesis (nucleotide-sugar biosynthesis) in Actinoplanes awajinensis subsp. mycoplanecinus.
